# Fam110b
Organism: Rattus norvegicus (translated from human by orthology)
Evidence: text mining, prediction, high-throughput screens or automatic expansion of pathway diagrams; not curated as such by hand
Identifier: Q5BJX5
Protein name: Protein FAM110B

Text-mined or predicted regulation:
1. Transcription factors without a cited paper, each regulates transcription of Fam110b: A0A8I5ZMQ8, A6IHU9, Egr1, Esr1, Foxa1, Gata3, Hnf4a, Prdm14, Runx1, Tfap2c [PAZAR, DoRothEA confidence D]; Esrra, Etv1, Hhex [ReMap, DoRothEA confidence D]